Pathway: Protein export - Alloalcanivorax xenomutans
KEGG pathway axe03060
Organism: Alloalcanivorax xenomutans (Prokaryotes > Bacteria > other Gammaproteobacteria > Alloalcanivorax)
Derived from the reference map by orthology, which does not show that the pathway is active here.
Class: Genetic Information Processing > Folding, sorting and degradation

The protein export is the active transport of proteins from the cytoplasm to the exterior of the cell, or to the periplasmic compartment in Gram-negative bacteria. The sec dependent pathway is the general protein export system that transports newly synthesized proteins into or across the cell membrane. The translocation channel is formed from a conserved trimeric membrane protein complex, called the Sec61/SecY complex. The twin-arginine translocation (Tat) pathway is another protein transport system that transports folded proteins in bacteria, archaea, and chloroplasts. Many Tat systems comprise three functionally different membrane proteins, TatA, TatB, and TatC, but TatA and TatE seem to have overlapping functions, with TatA having by far the more important role.

Genes
P40_09705: arsenic ABC transporter ATPase [K01551; EC 7.3.2.7, 7.3.-.-]
secA (P40_16400): preprotein translocase subunit SecA [K03070; EC 7.4.2.8]
P40_02825: preprotein translocase subunit SecB [K03071]
secD (P40_17240): preprotein translocase subunit SecD [K03072]
P40_18320: preprotein translocase subunit SecE [K03073]
P40_17235: preprotein translocase subunit SecF [K03074]
P40_18690: preprotein translocase subunit SecG [K03075]
secY (P40_18155): preprotein translocase subunit SecY [K03076]
P40_07120: signal peptidase [K03100; EC 3.4.21.89]
P40_07205: lipoprotein signal peptidase [K03101; EC 3.4.23.36]
P40_14875: lipoprotein signal peptidase [K03101; EC 3.4.23.36]
P40_17910: peptidase A8 [K03101; EC 3.4.23.36]
P40_06565: signal recognition particle [K03106; EC 3.6.5.4]
P40_01160: fused signal recognition particle receptor [K03110]
P40_02935: sec-independent protein translocase protein TatA [K03116]
P40_02930: sec-independent protein translocase protein TatB [K03117]
P40_02925: sec-independent protein translocase protein TatC [K03118]
P40_17245: preprotein translocase subunit YajC [K03210]
P40_21690: YidC/Oxa1 family membrane protein insertase [K03217]
P40_11715: SecD/SecF fusion protein [K12257]
